Organism: Streptomyces nigrescens. Proteins placed by automatic annotation (unreviewed entries).

Sub-pathway: L-ectoine from L-aspartate 4-semialdehyde
Step 1 of 3: diaminobutyrate--2-oxoglutarate transaminase (EC 2.6.1.76). Genes: ectB (Sliba_65680, A0A640TVH3)
  L-2,4-diaminobutanoate + 2-oxoglutarate = L-aspartate 4-semialdehyde + L-glutamate [RHEA:11160]
Step 2 of 3: diaminobutyrate acetyltransferase (EC 2.3.1.178). Genes: ectA (Sliba_65670, A0A640TSB0)
  L-2,4-diaminobutanoate + acetyl-CoA = (2S)-4-acetamido-2-aminobutanoate + CoA + H(+) [RHEA:16901]
Step 3 of 3: ectoine synthase (EC 4.2.1.108). Genes: ectC (Sliba_65690, A0A640TVH8)
  (2S)-4-acetamido-2-aminobutanoate = L-ectoine + H2O [RHEA:17281]

Pathway: ectoine biosynthesis (amine and polyamine biosynthesis) in Streptomyces nigrescens.
